ethylene biosynthesis III (microbes) in Chordaria linearis
Subsystem of 16bestgem Chordaria linearis, a genome-scale metabolic model of Chordaria linearis. It holds 6 reactions and 19 genes.

1. NADH:Fe2+ oxidoreductase (FERRIC-CHELATE-REDUCTASE-RXN)
   2 a siderophore-bound Fe(III) + NADH → 2 a siderophore-bound Fe(II) + NAD+ + H+  (cytosol)
   Genes: (C_linearis_contig49_11369_1) or (C_linearis_contig4_10020_1) or (C_linearis_contig94_16933_1 and C_linearis_contig1_270_1 and C_linearis_contig43_10756_1) or (C_linearis_contig43_10756_1) or (C_linearis_contig43_10755_1) or (C_linearis_contig94_16933_1) or (C_linearis_contig1_270_1) or (C_linearis_contig2_4783_1 and C_linearis_contig13_2520_1 and C_linearis_contig2_4785_1) or (C_linearis_contig94_16933_1 and C_linearis_contig1_270_1 and C_linearis_contig43_10755_1 and C_linearis_contig43_10756_1)

2. RXN-14960
   a siderophore-bound Fe(II) + H+ → a siderophore + Fe2+  (cytosol)

3. Fenton reaction (RXN-12540)
   hydrogen peroxide + Fe2+ → hydroxyl radical + OH- + Fe3+  (cytosol)

4. RXN-12539
   4-(methylsulfanyl)-2-oxobutanoate + hydroxyl radical → ethene + methanethiol + 2 CO2  (cytosol)

5. RXN-12541
   2 dioxygen + 2 Fe2+ → 2 superoxide + 2 Fe3+  (cytosol)

6. Superoxide:superoxide oxidoreductase (SUPEROX-DISMUT-RXN)
   2 superoxide + 2 H+ → hydrogen peroxide + dioxygen  (cytosol)
   Genes: (C_linearis_contig27_6952_1) or (C_linearis_contig10_572_1) or (C_linearis_contig44_10833_1 and C_linearis_contig68_14186_1 and C_linearis_contig44_10834_1 and C_linearis_contig44_10828_1) or (C_linearis_contig76_15208_1) or (C_linearis_contig18_4329_1) or (C_linearis_contig44_10833_1 and C_linearis_contig44_10834_1 and C_linearis_contig44_10828_1) or (C_linearis_contig68_14186_1) or (C_linearis_contig21_5300_1) or (C_linearis_contig8_15539_1)

Genes: C_linearis_contig49_11369_1, C_linearis_contig4_10020_1, C_linearis_contig94_16933_1, C_linearis_contig1_270_1, C_linearis_contig43_10756_1, C_linearis_contig43_10755_1, C_linearis_contig2_4783_1, C_linearis_contig13_2520_1, C_linearis_contig2_4785_1, C_linearis_contig27_6952_1, C_linearis_contig10_572_1, C_linearis_contig44_10833_1, C_linearis_contig68_14186_1, C_linearis_contig44_10834_1, C_linearis_contig44_10828_1, C_linearis_contig76_15208_1, C_linearis_contig18_4329_1, C_linearis_contig21_5300_1, C_linearis_contig8_15539_1